L-arginine degradation via ADI pathway in Companilactobacillus zhachilii

Class: Amino-acid degradation. Proteins placed by automatic annotation (unreviewed entries).

Sub-pathway: carbamoyl phosphate from L-arginine
Step 1 of 2: arginine deiminase (EC 3.5.3.6). Genes: arcA (D1B17_08140, A0A386PT05)
  L-arginine + H2O = L-citrulline + NH4(+) [RHEA:19597]
